Clusters of the STRING functional association network
Organism: Nelumbo nucifera
Each line gives the genes, then the name.

LOC104594803, LOC104600706, LOC104600705, LOC104602410, LOC104589328, LOC104600795 -> Cytochrome B561-related, and Glucuronidation
LOC104586107, LOC104586191, LOC104589158, LOC104585673, LOC104586198, LOC104592310, LOC104588276, LOC104588334, LOC104592309, LOC104593107, LOC104590752, LOC104595272, LOC104595273, LOC104595848, LOC104592306, LOC104596232, LOC104595860, LOC104594902, LOC104594921, LOC104599021, LOC104595000, LOC104599747, LOC104595859, LOC104598686, LOC104600844, LOC104600845, LOC104602229, LOC104600848, LOC104603179, LOC104602443, LOC104600846, LOC104605857, LOC104606813, LOC104604595, LOC104606969, LOC104607060, LOC104608448, LOC104608624, LOC104608698, LOC104608354, LOC104610036, LOC104606451, LOC104610455, LOC104611218, LOC104612632, LOC104610045, LOC104610053, LOC104610396, LOC104612762, LOC104610833, LOC104613494, LOC104604118, LOC104604990, LOC104612202 -> 2OG-Fe(II) oxygenase superfamily, and Diterpenoid biosynthesis
LOC104586107, LOC104589158, LOC104585673, LOC104592310, LOC104588276, LOC104588334, LOC104592309, LOC104590752, LOC104595272, LOC104595273, LOC104595848, LOC104592306, LOC104596232, LOC104595860, LOC104594902, LOC104594921, LOC104599021, LOC104595000, LOC104599747, LOC104595859, LOC104598686, LOC104600844, LOC104600845, LOC104602229, LOC104600848, LOC104603179, LOC104602443, LOC104600846, LOC104605857, LOC104606813, LOC104604595, LOC104606969, LOC104607060, LOC104608448, LOC104608698, LOC104608354, LOC104610036, LOC104606451, LOC104610455, LOC104611218, LOC104612632, LOC104610045, LOC104610053, LOC104610396, LOC104612762, LOC104610833, LOC104613494, LOC104604990 -> 2OG-Fe(II) oxygenase superfamily, and Ent-kaurenoate oxidase activity
LOC104586107, LOC104589158, LOC104585673, LOC104592310, LOC104588276, LOC104592309, LOC104590752, LOC104595272, LOC104595273, LOC104595848, LOC104592306, LOC104596232, LOC104595860, LOC104595000, LOC104599747, LOC104595859, LOC104598686, LOC104600844, LOC104600845, LOC104602229, LOC104600848, LOC104603179, LOC104600846, LOC104605857, LOC104606813, LOC104604595, LOC104606969, LOC104607060, LOC104608448, LOC104608354, LOC104610036, LOC104606451, LOC104610455, LOC104611218, LOC104612632, LOC104610045, LOC104610053, LOC104610396, LOC104610833, LOC104613494, LOC104604990 -> Diterpenoid biosynthesis, and Coumarin metabolic process
LOC104586107, LOC104589158, LOC104585673, LOC104592310, LOC104592309, LOC104590752, LOC104595272, LOC104595273, LOC104595848, LOC104592306, LOC104596232, LOC104595860, LOC104595000, LOC104599747, LOC104595859, LOC104598686, LOC104600844, LOC104600845, LOC104602229, LOC104600848, LOC104603179, LOC104605857, LOC104606813, LOC104604595, LOC104607060, LOC104608354, LOC104610036, LOC104606451, LOC104611218, LOC104612632, LOC104610053, LOC104610396, LOC104613494, LOC104604990 -> Diterpenoid biosynthesis, and Coumarin metabolic process
LOC104586107, LOC104589158, LOC104585673, LOC104592309, LOC104595272, LOC104595273, LOC104595848, LOC104592306, LOC104596232, LOC104595860, LOC104595000, LOC104599747, LOC104600848, LOC104605857, LOC104606813, LOC104604595, LOC104607060, LOC104608354, LOC104610036, LOC104606451, LOC104611218, LOC104612632, LOC104610396, LOC104613494, LOC104604990 -> Diterpenoid biosynthesis, and Coumarin metabolic process
LOC104586107, LOC104585673, LOC104592309, LOC104595272, LOC104595273, LOC104595848, LOC104592306, LOC104596232, LOC104595000, LOC104599747, LOC104607060, LOC104608354, LOC104610036, LOC104606451, LOC104611218, LOC104610396, LOC104613494, LOC104604990 -> Diterpenoid biosynthesis
LOC104592309, LOC104595272, LOC104595273, LOC104592306, LOC104596232, LOC104595000, LOC104607060, LOC104608354, LOC104610036, LOC104611218, LOC104613494 -> Diterpenoid biosynthesis
LOC104595272, LOC104595273, LOC104596232, LOC104607060, LOC104608354, LOC104611218 -> Diterpenoid biosynthesis
LOC104586107, LOC104595848, LOC104599747, LOC104606451, LOC104610396 -> Ent-kaurenoate oxidase activity, and Diterpenoid biosynthesis
LOC104589158, LOC104595860, LOC104600848, LOC104605857, LOC104604595, LOC104612632 -> Gibberellin 20-oxidase activity, and 2OG-Fe(II) oxygenase superfamily
LOC104592310, LOC104590752, LOC104598686, LOC104600844, LOC104602229 -> Mixed, incl. S-glycoside biosynthetic process, and C-20 gibberellin 2-beta-dioxygenase activity
LOC104590924, LOC104591667, LOC104587565, LOC104594825, LOC104597475, LOC104599501, LOC104606097, LOC104608961, LOC104608963, LOC104608959, LOC104609388, LOC109115720 -> Mixed, incl. O-methyltransferase domain, and Galactose binding lectin domain
LOC104594825, LOC104597475, LOC104606097, LOC104608963, LOC104609388 -> Mixed, incl. Glycosyl hydrolases family 35, and Strigolactone metabolic process
LOC104586994, LOC104594243, LOC104594546, LOC104603774, LOC104606699 -> Mixed, incl. Gibberellin 20-oxidase activity, and Myosin II binding
LOC104591165, LOC104593936, LOC104598558, LOC104597085, LOC104606075, LOC104602590, LOC104610041 -> Mixed, incl. Cellular response to hexose stimulus, and Regulation of defense response to insect
LOC104586396, LOC104585978, LOC104588463, LOC104590320, LOC104585993, LOC104590510, LOC104589300, LOC104588462, LOC104592328, LOC104589658, LOC104590772, LOC104591623, LOC104595999, LOC104592791, LOC104593573, LOC104593394, LOC104594985, LOC104595290, LOC104598015, LOC104595544, LOC104598760, LOC104600375, LOC104597361, LOC104598533, LOC104599659, LOC104602199, LOC104603305, LOC104602878, LOC104603993, LOC104604055, LOC104606133, LOC104605334, LOC104603422, LOC104603932, LOC104606875, LOC104604749, LOC104608505, LOC104608612, LOC104605692, LOC104609259, LOC104610268, LOC104610731, LOC104611565, LOC104608062, LOC104609042, LOC104612974, LOC104595915, LOC104604746, LOC109115272, LOC104611084, LOC104612769, LOC109115826, LOC104586124, LOC104612268 -> Mixed, incl. cAMP binding, and Rhamnogalacturonan endolyase activity
LOC104588463, LOC104585993, LOC104588462, LOC104592328, LOC104590772, LOC104591623, LOC104595999, LOC104593573, LOC104595290, LOC104595544, LOC104598760, LOC104597361, LOC104602199, LOC104603305, LOC104602878, LOC104606133, LOC104603932, LOC104604749, LOC104608505, LOC104608612, LOC104610731, LOC104612974, LOC104595915, LOC104612769, LOC104586124, LOC104612268 -> Mixed, incl. Rhamnogalacturonan endolyase activity, and Ferritin-like domain
LOC104588463, LOC104585993, LOC104588462, LOC104592328, LOC104590772, LOC104591623, LOC104595999, LOC104593573, LOC104595290, LOC104595544, LOC104602199, LOC104603305, LOC104602878, LOC104603932, LOC104604749, LOC104608612, LOC104610731, LOC104595915, LOC104612769, LOC104586124, LOC104612268 -> Mixed, incl. Rhamnogalacturonan endolyase activity, and BRO1 domain-containing protein BROX
LOC104588463, LOC104588462, LOC104592328, LOC104590772, LOC104591623, LOC104595999, LOC104595290, LOC104595544, LOC104603305, LOC104602878, LOC104603932, LOC104604749, LOC104608612, LOC104610731, LOC104595915, LOC104612268 -> Mixed, incl. Rhamnogalacturonan endolyase activity, and BRO1 domain-containing protein BROX
LOC104588462, LOC104592328, LOC104591623, LOC104595999, LOC104595290, LOC104603305, LOC104603932, LOC104604749, LOC104608612, LOC104610731 -> Mixed, incl. Potassium channel tetramerisation-type BTB domain, and Protein NLP
LOC104588462, LOC104595999, LOC104595290, LOC104608612, LOC104610731 -> Mixed, incl. Rhamnogalacturonan endolyase activity, and Potassium channel tetramerisation-type BTB domain
LOC104585978, LOC104590510, LOC104589300, LOC104589658, LOC104593394, LOC104594985, LOC104598015, LOC104600375, LOC104598533, LOC104603993, LOC104605334, LOC104603422, LOC104606875, LOC104605692, LOC104609259, LOC104610268, LOC104611565, LOC104608062, LOC109115272, LOC104611084 -> Ion transport protein, and Regulation of anion channel activity
LOC104585978, LOC104589300, LOC104589658, LOC104594985, LOC104598015, LOC104600375, LOC104598533, LOC104603993, LOC104605334, LOC104603422, LOC104605692, LOC104609259, LOC104610268, LOC104608062, LOC109115272 -> cAMP binding, and Regulation of anion channel activity
LOC104585978, LOC104589658, LOC104598015, LOC104600375, LOC104603993, LOC104605334, LOC104603422, LOC104605692, LOC104610268, LOC109115272 -> cAMP binding, and Regulation of anion channel activity
LOC104585978, LOC104589658, LOC104603993, LOC104603422, LOC109115272 -> Mixed, incl. Regulation of anion channel activity, and MAP kinase kinase kinase activity
LOC104586059, LOC104591730, LOC104593847, LOC104596378, LOC104594933, LOC104596419, LOC104600626, LOC104610682, LOC104607213, LOC104608211, LOC104612720, LOC104613010, LOC109114191, LOC109114970, LOC104606272 -> Mixed, incl. Interferon-related developmental regulator, and Transcription factor RADIALIS-like
LOC104585992, LOC104586013, LOC104592072, LOC104592797, LOC104592453, LOC104592975, LOC104596187, LOC104598193, LOC104595404, LOC104599132, LOC104602140, LOC104598487, LOC104603037, LOC104599625, LOC104603617, LOC104601774, LOC104608003, LOC104606317, LOC104609862, LOC104612163, LOC104612939, LOC104613110, LOC104604244 -> Mostly uncharacterized, incl. Glycosyl transferase family 2, and Tensin phosphatase, C2 domain
LOC104585992, LOC104592797, LOC104592453, LOC104598193, LOC104595404, LOC104602140, LOC104603037, LOC104599625, LOC104603617, LOC104609862, LOC104612939, LOC104613110, LOC104604244 -> Mixed, incl. Tensin phosphatase, C2 domain, and Domain of unknown function DUF630
LOC104592797, LOC104599625, LOC104603617, LOC104613110, LOC104604244 -> Domain of unknown function DUF630, and Collagen formation
LOC104585992, LOC104592453, LOC104595404, LOC104602140, LOC104612939 -> Root meristem growth, and Ubiquitin protein ligase binding
LOC104596378, LOC104596419, LOC104610682, LOC104608211, LOC104612720, LOC104613010, LOC109114191, LOC104606272 -> Interferon-related developmental regulator, and E3 ubiquitin-protein ligase SP1-like
LOC104586013, LOC104592072, LOC104592975, LOC104596187, LOC104599132, LOC104598487, LOC104601774, LOC104608003, LOC104606317, LOC104612163 -> Mixed, incl. Glycosyl transferase family 2, and Polyketide cyclase / dehydrase and lipid transport
LOC104592072, LOC104599132, LOC104598487, LOC104601774, LOC104606317 -> Mixed, incl. Polyketide cyclase / dehydrase and lipid transport, and VAN3-binding protein
LOC104587075, LOC104587621, LOC104590340, LOC104588842, LOC104587185, LOC104590942, LOC104592787, LOC104593757, LOC104590376, LOC104595814, LOC104596405, LOC104593228, LOC104594471, LOC104596175, LOC104602454, LOC104603651, LOC104606576, LOC104603326, LOC104603700, LOC104603785, LOC104608827, LOC104609514, LOC104611621, LOC104608267, LOC104612265, LOC104611354, LOC104612901, LOC104612905, LOC104610709, LOC104593304, LOC104607892, LOC104612698 -> Mixed, incl. Armadillo, and Methyltransferase (Class A)
LOC104587075, LOC104587621, LOC104590942, LOC104592787, LOC104593757, LOC104595814, LOC104596405, LOC104593228, LOC104594471, LOC104596175, LOC104603651, LOC104606576, LOC104603326, LOC104603700, LOC104603785, LOC104608827, LOC104611621, LOC104612265, LOC104612901, LOC104612905, LOC104610709, LOC104593304, LOC104607892, LOC104612698 -> Armadillo, and CLASP N terminal
LOC104587075, LOC104587621, LOC104590942, LOC104593757, LOC104596405, LOC104593228, LOC104594471, LOC104596175, LOC104603651, LOC104603326, LOC104603700, LOC104603785, LOC104608827, LOC104611621, LOC104612901, LOC104612905, LOC104607892, LOC104612698 -> Mixed, incl. CLASP N terminal, and HEAT, type 2
LOC104587075, LOC104596405, LOC104593228, LOC104596175, LOC104603326, LOC104603785, LOC104608827, LOC104612901, LOC104612905, LOC104612698 -> CLASP N terminal, and Armadillo
LOC104596405, LOC104593228, LOC104596175, LOC104603326, LOC104608827 -> Mixed, incl. CLASP N terminal, and E3 ubiquitin-protein ligase PUB22/23/24-like
LOC104587621, LOC104590942, LOC104593757, LOC104594471, LOC104611621 -> HEAT, type 2, and Clathrin heavy chain binding
